Protein modification > dephosphorylation > aspartate-based protein phosphatase superfamily > FCP phosphatase families > subcluster G phosphatase
Cyanidioschyzon merolae, MapMan bin assignment (Mercator4 X4, Ensembl Plants 39)

Identifier: 18.10.3.1.3
Parent bin: Protein modification > dephosphorylation > aspartate-based protein phosphatase superfamily > FCP phosphatase families

Genes assigned to this bin (1):
- CYME_CMN179C (mitochondrial presequence translocase subunit Tim50)
